Protein modification > phosphorylation > CMGC protein kinase superfamily > CDK protein kinase families > protein kinase (CDKE/CDK8)
Sorghum bicolor, MapMan bin assignment (PLAZA 5.0)

Identifier: 18.4.3.1.5
Parent bin: Protein modification > phosphorylation > CMGC protein kinase superfamily > CDK protein kinase families

Genes assigned to this bin (1):
- LOC8086278 (cyclin-dependent kinase E-1)
